# Pantothenate and CoA biosynthesis - Sideroxydans sp. CL21
KEGG pathway side00770
Organism: Sideroxydans sp. CL21 (Prokaryotes > Bacteria > Pseudomonadota > Betaproteobacteria)
The steps and any description are KEGG's general ones. This genome's genes are matched to them by orthology.
Class: Metabolism > Metabolism of cofactors and vitamins

## Coenzyme A biosynthesis, pantothenate => CoA (module M00120, partly present)
1. Pantothenate => D-4'-Phosphopantothenate. ATP + Pantothenate <=> ADP + D-4'-Phosphopantothenate (R03018, EC 2.7.1.33). Catalysed by type III pantothenate kinase: source:FIG (SIDCL21_0470).
2. D-4'-Phosphopantothenate => (R)-4'-Phosphopantothenoyl-L-cysteine. Reaction R04230 or R04231. No gene is listed for this step.
3. (R)-4'-Phosphopantothenoyl-L-cysteine => Pantetheine 4'-phosphate. Reaction R03269. No gene is listed for this step.
4. Pantetheine 4'-phosphate <=> Dephospho-CoA. ATP + Pantetheine 4'-phosphate <=> Diphosphate + Dephospho-CoA (R03035, EC 2.7.7.3). Catalysed by pantetheine-phosphate adenylyltransferase: source:FIG (SIDCL21_0906).
5. Dephospho-CoA => CoA. ATP + Dephospho-CoA <=> ADP + CoA (R00130, EC 2.7.1.24). Catalysed by dephospho-CoA kinase: source:FIG (SIDCL21_3360).

## Further reactions
3-Methyl-2-oxobutanoic acid => 2-Dehydropantoate. 5,10-Methylenetetrahydrofolate + 3-Methyl-2-oxobutanoic acid + H2O <=> Tetrahydrofolate + 2-Dehydropantoate (R01226, EC 2.1.2.11). Catalysed by 3-methyl-2-oxobutanoate hydroxymethyltransferase: source:FIG (SIDCL21_2595).
CoA + Apo-[acyl-carrier protein] => Acyl-carrier protein + Adenosine 3',5'-bisphosphate. CoA + Apo-[acyl-carrier protein] <=> Adenosine 3',5'-bisphosphate + Acyl-carrier protein (R01625, EC 2.7.8.7). Catalysed by holo-[acyl-carrier protein] synthase: source:FIG (SIDCL21_2167).
Acyl-carrier protein => Pantetheine 4'-phosphate + Apo-[acyl-carrier protein]. Acyl-carrier protein + H2O <=> Pantetheine 4'-phosphate + Apo-[acyl-carrier protein] (R01623, EC 3.1.4.14). Catalysed by acyl carrier protein phosphodiesterase: source:FIG (SIDCL21_2552).
Pyruvate => (S)-2-Acetolactate. (S)-2-Acetolactate + CO2 <=> 2 Pyruvate (R00226, EC 2.2.1.6). Catalysed by acetolactate synthase I/II/III large subunit: source:FIG (SIDCL21_0858).
Pantetheine => Pantetheine 4'-phosphate. ATP + Pantetheine <=> ADP + Pantetheine 4'-phosphate (R02971, EC 2.7.1.33). Catalysed by type III pantothenate kinase: source:FIG.
N-((R)-Pantothenoyl)-L-cysteine => (R)-4'-Phosphopantothenoyl-L-cysteine. ATP + N-((R)-Pantothenoyl)-L-cysteine <=> ADP + (R)-4'-Phosphopantothenoyl-L-cysteine (R04391, EC 2.7.1.33). Catalysed by type III pantothenate kinase: source:FIG.
